Organism: Okibacterium fritillariae. Proteins placed by automatic annotation (unreviewed entries).

Sub-pathway: 2-hydroxy-3-oxobutyl phosphate from D-ribulose 5-phosphate
Step 1 of 1: 3,4-dihydroxy-2-butanone-4-phosphate synthase (EC 4.1.99.12); GTP cyclohydrolase II (EC 3.5.4.25). Genes: ribA (SAMN06309945_2157, A0A1T5KES7)
  D-ribulose 5-phosphate = (2S)-2-hydroxy-3-oxobutyl phosphate + formate + H(+) [RHEA:18457]
  GTP + 4 H2O = 2,5-diamino-6-hydroxy-4-(5-phosphoribosylamino)-pyrimidine + formate + 2 phosphate + 3 H(+) [RHEA:23704]

Sub-pathway: 5-amino-6-(D-ribitylamino)uracil from GTP
Step 2 of 4: diaminohydroxyphosphoribosylaminopyrimidine deaminase (EC 3.5.4.26); 5-amino-6-(5-phosphoribosylamino)uracil reductase (EC 1.1.1.193). Genes: SAMN06309945_2159 (A0A1T5KEQ1)
  2,5-diamino-6-hydroxy-4-(5-phosphoribosylamino)-pyrimidine + H2O + H(+) = 5-amino-6-(5-phospho-D-ribosylamino)uracil + NH4(+) [RHEA:21868]
  5-amino-6-(5-phospho-D-ribitylamino)uracil + NADP(+) = 5-amino-6-(5-phospho-D-ribosylamino)uracil + NADPH + H(+) [RHEA:17845]

Sub-pathway: riboflavin from 2-hydroxy-3-oxobutyl phosphate and 5-amino-6-(D-ribitylamino)uracil
Step 1 of 2: 6,7-dimethyl-8-ribityllumazine synthase (EC 2.5.1.78). Genes: ribH (SAMN06309945_2156, A0A1T5KEM6)
  (2S)-2-hydroxy-3-oxobutyl phosphate + 5-amino-6-(D-ribitylamino)uracil = 6,7-dimethyl-8-(1-D-ribityl)lumazine + phosphate + 2 H2O + H(+) [RHEA:26152]

Pathway: riboflavin biosynthesis (cofactor biosynthesis) in Okibacterium fritillariae.
